Gut microbiome atlas model msp_0088: Pantothenate and CoA biosynthesis
Organism: Butyricimonas sp. Marseille-P3923 (metagenomic species pangenome msp_0088)
10 reactions.
The model file names no subsystems; reactions are grouped by the subsystem or pathway that their identifiers have in BiGG, VMH, KEGG or MetaCyc, so a group may be only a fragment of its pathway.

1. 5,10-Methylenetetrahydrofolate:3-methyl-2-oxobutanoate, EC 2.1.2.11
   H2O + 3-Methyl-2-oxobutanoate + 5-10-Methylenetetrahydrofolate <-> Tetrahydrofolate + 2-Dehydropantoate  (cytosol)

2. ATP:pantothenate 4'-phosphotransferase, EC 2.7.1.33, 2.7.1.34
   ATP + Pantetheine -> ADP + Phosphopantetheine  (cytosol)

3. ATP:pantetheine-4'-phosphate adenylyltransferase, EC 2.7.7.3
   ATP + Phosphopantetheine <-> PPi + Dephospho-CoA  (cytosol)

4. ATP:dephospho-CoA 3'-phosphotransferase, EC 2.7.1.24
   ATP + Dephospho-CoA -> ADP + CoA  (cytosol)

5. ATP:pantothenate 4'-phosphotransferase, EC 2.7.1.33
   ATP + N-Pantothenoylcysteine <-> ADP + (R)-4'-Phosphopantothenoyl-L-cysteine  (cytosol)

6. N-[(R)-4'-Phosphopantothenoyl]-L-cysteine carboxy-lyase, EC 4.1.1.36
   H+ + (R)-4'-Phosphopantothenoyl-L-cysteine -> CO2 + Phosphopantetheine  (cytosol)

7. ATP:pantothenate 4'-phosphotransferase, EC 2.7.1.33
   ATP + PAN -> ADP + 4-phosphopantothenate  (cytosol)

8. phosphopantothenate-cysteine ligase, EC 6.3.2.5
   CTP + L-Cysteine + 4-phosphopantothenate -> PPi + CMP + (R)-4'-Phosphopantothenoyl-L-cysteine  (cytosol)

9. [Acyl-carrier-protein] 4'-pantetheine-phosphohydrolase, EC 3.1.4.14
   H2O + ACP -> Phosphopantetheine + apo-ACP  (cytosol)

10. CoA:apo-[acyl-carrier-protein] pantetheinephosphotransferase, EC 2.7.8.7
   CoA + apo-ACP -> Adenosine 3-5-bisphosphate + ACP  (cytosol)